MapMan bin: Secondary metabolism > phenolics > coumarin biosynthesis > coumarin synthase (COSY)
Species: Cucumis sativus L.
Database: MapMan bin assignment (PLAZA 5.0)
Identifier: 9.2.3.1
Parent bin: Secondary metabolism > phenolics > coumarin biosynthesis

Genes assigned to this bin (1):
- CsaV3_6G050670
